MapMan bin: Protein translocation > nucleus > nucleocytoplasmic transport > karyopherin beta transport receptors > XPO4 transport karyopherin
Species: Arabidopsis thaliana
Database: MapMan bin assignment (Mercator4 X4, Ensembl Plants 39)
Identifier: 23.5.1.2.11
Parent bin: Protein translocation > nucleus > nucleocytoplasmic transport > karyopherin beta transport receptors

Genes assigned to this bin (1):
- AT3G04490 (exportin-4 protein)
